Pathway: Arginine and proline metabolism - Pseudomonas umsongensis
KEGG pathway pum00330
Organism: Pseudomonas umsongensis (Prokaryotes > Bacteria > other Gammaproteobacteria > Pseudomonas)
Projected from a reference pathway through KEGG orthologs, so not all of it need apply to this organism.
Only part of this genome's gene assignments is listed here.
Class: Metabolism > Amino acid metabolism

## Arginine succinyltransferase pathway, arginine => glutamate (module M00879, complete in this genome)
Step 1: L-Arginine => N2-Succinyl-L-arginine. Succinyl-CoA + L-Arginine <=> CoA + N2-Succinyl-L-arginine (R00832, EC 2.3.1.109). Catalysed by arginine N-succinyltransferase: astA (HGP31_24715), aruF (HGP31_24720).
Step 2: N2-Succinyl-L-arginine => N2-Succinyl-L-ornithine. N2-Succinyl-L-arginine + 2 H2O <=> N2-Succinyl-L-ornithine + CO2 + 2 Ammonia (R04189, EC 3.5.3.23). Catalysed by succinylarginine dihydrolase: astB (HGP31_24705).
Step 3: N2-Succinyl-L-ornithine => N-Succinyl-L-glutamate 5-semialdehyde. N2-Succinyl-L-ornithine + 2-Oxoglutarate <=> N-Succinyl-L-glutamate 5-semialdehyde + L-Glutamate (R04217, EC 2.6.1.81). Catalysed by succinylornithine aminotransferase: HGP31_24725.
Step 4: N-Succinyl-L-glutamate 5-semialdehyde => N-Succinyl-L-glutamate. N-Succinyl-L-glutamate 5-semialdehyde + NAD+ + H2O <=> N-Succinyl-L-glutamate + NADH + H+ (R05049, EC 1.2.1.71). Catalysed by succinylglutamic semialdehyde dehydrogenase: astD (HGP31_24710).
Step 5: N-Succinyl-L-glutamate => L-Glutamate. N-Succinyl-L-glutamate + H2O <=> L-Glutamate + Succinate (R00411, EC 3.5.1.96). Catalysed by succinylglutamate desuccinylase: astE (HGP31_24695).

## Proline biosynthesis, glutamate => proline (module M00015, complete in this genome)
Step 1: L-Glutamate => L-Glutamyl 5-phosphate. ATP + L-Glutamate <=> ADP + L-Glutamyl 5-phosphate (R00239, EC 2.7.2.11). Catalysed by glutamate 5-kinase: HGP31_26995.
Step 2: L-Glutamyl 5-phosphate => L-Glutamate 5-semialdehyde. L-Glutamate 5-semialdehyde + Orthophosphate + NADP+ <=> L-Glutamyl 5-phosphate + NADPH + H+ (R03313, EC 1.2.1.41). Catalysed by glutamate-5-semialdehyde dehydrogenase: HGP31_17480, HGP31_27660.
Step 3: L-Glutamate 5-semialdehyde <=> (S)-1-Pyrroline-5-carboxylate. L-Glutamate 5-semialdehyde <=> (S)-1-Pyrroline-5-carboxylate + H2O (R03314). Non-enzymatic.
Step 4: (S)-1-Pyrroline-5-carboxylate <=> L-Proline. L-Proline + NADP+ <=> (S)-1-Pyrroline-5-carboxylate + NADPH + H+ (R01251, EC 1.5.1.2). Catalysed by pyrroline-5-carboxylate reductase: HGP31_08375, HGP31_29375.

## Proline degradation, proline => glutamate (module M00970, complete in this genome)
Step 1: L-Proline => (S)-1-Pyrroline-5-carboxylate. L-Proline + Quinone <=> (S)-1-Pyrroline-5-carboxylate + Hydroquinone (R01253, EC 1.5.5.2). Catalysed by RHH-type transcriptional regulator, proline utilization regulon repressor / proline dehydrogenase / delta 1-pyrroline-5-carboxylate dehydrogenase: putA (HGP31_02540).
Step 2: (S)-1-Pyrroline-5-carboxylate <=> L-Glutamate 5-semialdehyde. L-Glutamate 5-semialdehyde <=> (S)-1-Pyrroline-5-carboxylate + H2O (R03314). Non-enzymatic.
Step 3: L-Glutamate 5-semialdehyde => L-Glutamate. L-Glutamate 5-semialdehyde + NADP+ + H2O <=> L-Glutamate + NADPH + H+ (R13148, EC 1.2.1.88). Catalysed by RHH-type transcriptional regulator, proline utilization regulon repressor / proline dehydrogenase / delta 1-pyrroline-5-carboxylate dehydrogenase: putA.

## GABA biosynthesis, prokaryotes, putrescine => GABA (module M00136, partly present)
Step 1: Putrescine => gamma-L-Glutamylputrescine. Reaction R07414.
Step 2: gamma-L-Glutamylputrescine => gamma-Glutamyl-gamma-aminobutyraldehyde. gamma-L-Glutamylputrescine + H2O + Oxygen <=> gamma-Glutamyl-gamma-aminobutyraldehyde + Ammonia + Hydrogen peroxide (R07415, EC 1.4.3.-). Catalysed by gamma-glutamylputrescine oxidase: HGP31_13400.
Step 3: gamma-Glutamyl-gamma-aminobutyraldehyde => 4-(L-gamma-Glutamylamino)butanoate. gamma-Glutamyl-gamma-aminobutyraldehyde + NAD+ + H2O <=> 4-(L-gamma-Glutamylamino)butanoate + NADH + H+ (R07417, EC 1.2.1.99). Catalysed by 4-(gamma-glutamylamino)butanal dehydrogenase: HGP31_01845. Alternatively: gamma-Glutamyl-gamma-aminobutyraldehyde + NADP+ + H2O <=> 4-(L-gamma-Glutamylamino)butanoate + NADPH + H+ (R07418, EC 1.2.1.99). Catalysed by 4-(gamma-glutamylamino)butanal dehydrogenase: HGP31_01845.
Step 4: 4-(L-gamma-Glutamylamino)butanoate => 4-Aminobutanoate. Reaction R07419.

## Polyamine biosynthesis, arginine => agmatine => putrescine => spermidine (module M00133, partly present)
Step 1: L-Arginine => Agmatine. L-Arginine <=> Agmatine + CO2 (R00566, EC 4.1.1.19). Catalysed by arginine decarboxylase: HGP31_12825, HGP31_14410; arginine decarboxylase: speA (HGP31_03400).
Step 2: Agmatine => Putrescine. Agmatine + H2O <=> Putrescine + Urea (R01157, EC 3.5.3.11). Catalysed by agmatinase: speB (HGP31_16440), speB (HGP31_20010).
Step 3: New starting compound: S-Adenosyl-L-methionine => S-Adenosylmethioninamine. Reaction R00178.
Step 4: S-Adenosylmethioninamine + Putrescine => Spermidine. Reaction R01920.

## GABA biosynthesis, eukaryotes, putrescine => GABA (module M00135, partly present)
Step 1: Putrescine => N-Acetylputrescine. Reaction R01156.
Step 2: N-Acetylputrescine => N4-Acetylaminobutanal. N-Acetylputrescine + H2O + Oxygen <=> N4-Acetylaminobutanal + Ammonia + Hydrogen peroxide (R04025, EC 1.4.3.4). Catalysed by monoamine oxidase: HGP31_29195.
Step 3: N4-Acetylaminobutanal => 4-Acetamidobutanoate. N4-Acetylaminobutanal + NAD+ + H2O <=> 4-Acetamidobutanoate + NADH + H+ (R05050, EC 1.2.1.3). Catalysed by aldehyde dehydrogenase (NAD+): HGP31_12860, HGP31_15800, HGP31_15865, HGP31_19150.
Step 4: 4-Acetamidobutanoate => 4-Aminobutanoate. Reaction R01987.

## Further reactions
(S)-1-Pyrroline-5-carboxylate <=> L-Proline. L-Proline + NAD+ <=> (S)-1-Pyrroline-5-carboxylate + NADH + H+ (R01248, EC 1.5.1.2). Catalysed by pyrroline-5-carboxylate reductase: HGP31_08375, HGP31_29375.
L-Ornithine => Putrescine. L-Ornithine <=> Putrescine + CO2 (R00670, EC 4.1.1.17). Catalysed by ornithine decarboxylase: HGP31_04225, speF (HGP31_09720).
4-Guanidinobutanamide => 4-Guanidinobutanoate. 4-Guanidinobutanamide + H2O <=> 4-Guanidinobutanoate + Ammonia (R03180, EC 3.5.1.4). Catalysed by amidase: HGP31_07000, HGP31_13160, HGP31_18330, HGP31_20990.
4-Guanidinobutanoate <=> 4-Aminobutanoate. 4-Guanidinobutanoate + H2O <=> 4-Aminobutanoate + Urea (R01990, EC 3.5.3.7). Catalysed by guanidinobutyrase: speB (HGP31_07910).
L-Arginine => 5-Guanidino-2-oxopentanoate. L-Arginine + Pyruvate <=> 5-Guanidino-2-oxopentanoate + L-Alanine (R08197, EC 2.6.1.84). Catalysed by arginine:pyruvate transaminase: HGP31_15870, HGP31_16595.
5-Guanidino-2-oxopentanoate => 4-Guanidinobutanal. 5-Guanidino-2-oxopentanoate <=> 4-Guanidinobutanal + CO2 (R03178, EC 4.1.1.75). Catalysed by 5-guanidino-2-oxopentanoate decarboxylase: HGP31_15875.
4-Guanidinobutanal => 4-Guanidinobutanoate. 4-Guanidinobutanal + NAD+ + H2O <=> 4-Guanidinobutanoate + NADH + H+ (R03177, EC 1.2.1.54). Catalysed by 4-guanidinobutyraldehyde dehydrogenase / NAD-dependent aldehyde dehydrogenase: HGP31_00075, HGP31_17740.
Agmatine => N-Carbamoylputrescine. Agmatine + H2O <=> N-Carbamoylputrescine + Ammonia (R01416, EC 3.5.3.12). Catalysed by agmatine deiminase: aguA (HGP31_01725), aguA (HGP31_14255).
N-Carbamoylputrescine => Putrescine. N-Carbamoylputrescine + H2O <=> Putrescine + CO2 + Ammonia (R01152, EC 3.5.1.53). Catalysed by N-carbamoylputrescine amidase: aguB (HGP31_01720), HGP31_05205.
4-Aminobutyraldehyde => 4-Aminobutanoate. 4-Aminobutyraldehyde + NADP+ + H2O <=> 4-Aminobutanoate + NADPH + H+ (R01986, EC 1.2.1.3). Catalysed by aldehyde dehydrogenase (NAD+): HGP31_12860, HGP31_15800, HGP31_15865, HGP31_19150.
4-Aminobutyraldehyde => 4-Aminobutanoate. 4-Aminobutyraldehyde + NAD+ + H2O <=> 4-Aminobutanoate + NADH + H+ (R02549, EC 1.2.1.19, 1.2.1.3, 1.2.1.-). Catalysed by aldehyde dehydrogenase (NAD+): HGP31_12860, HGP31_15800, HGP31_15865, HGP31_19150; aminobutyraldehyde dehydrogenase: HGP31_05655, HGP31_05680, HGP31_17910; 4-guanidinobutyraldehyde dehydrogenase / NAD-dependent aldehyde dehydrogenase: HGP31_00075, HGP31_17740.
Putrescine => 4-Aminobutyraldehyde. Putrescine + Pyruvate <=> 4-Aminobutyraldehyde + L-Alanine (R08714, EC 2.6.1.113). Catalysed by putrescine---pyruvate transaminase: HGP31_01855, HGP31_29795.
Carboxyspermidine => Spermidine. Carboxyspermidine <=> Spermidine + CO2 (R09081, EC 4.1.1.96). Catalysed by carboxynorspermidine decarboxylase: HGP31_13590.
Creatine => Urea + Sarcosine. Creatine + H2O <=> Sarcosine + Urea (R01566, EC 3.5.3.3). Catalysed by creatinase: HGP31_12510.
Creatinine <=> Creatine. Creatinine + H2O <=> Creatine (R01884, EC 3.5.2.10). Catalysed by creatinine amidohydrolase: HGP31_12530.
Creatinine => N-Methylhydantoin. Creatinine + H2O <=> N-Methylhydantoin + Ammonia (R02922, EC 3.5.4.21). Catalysed by cytosine/creatinine deaminase: codA (HGP31_21835).
N-Methylhydantoin <=> N-Carbamoylsarcosine. ATP + N-Methylhydantoin + 2 H2O <=> ADP + Orthophosphate + N-Carbamoylsarcosine (R03187, EC 3.5.2.14). Catalysed by N-methylhydantoinase A: HGP31_13030; N-methylhydantoinase B: HGP31_13035.
L-Glutamate 5-semialdehyde => L-Glutamate. L-Glutamate 5-semialdehyde + NAD+ + H2O <=> L-Glutamate + NADH + H+ (R00245, EC 1.2.1.88). Catalysed by RHH-type transcriptional regulator, proline utilization regulon repressor / proline dehydrogenase / delta 1-pyrroline-5-carboxylate dehydrogenase: putA.
(S)-1-Pyrroline-5-carboxylate => L-Glutamate. (S)-1-Pyrroline-5-carboxylate + NAD+ + 2 H2O <=> L-Glutamate + NADH + H+ (R00707, EC 1.2.1.88). Catalysed by RHH-type transcriptional regulator, proline utilization regulon repressor / proline dehydrogenase / delta 1-pyrroline-5-carboxylate dehydrogenase: putA.
L-1-Pyrroline-3-hydroxy-5-carboxylate => Hydroxyproline. Hydroxyproline + NAD+ <=> L-1-Pyrroline-3-hydroxy-5-carboxylate + NADH + H+ (R03291, EC 1.5.1.2). Catalysed by pyrroline-5-carboxylate reductase: HGP31_08375, HGP31_29375.
L-1-Pyrroline-3-hydroxy-5-carboxylate => Hydroxyproline. Hydroxyproline + NADP+ <=> L-1-Pyrroline-3-hydroxy-5-carboxylate + NADPH + H+ (R03293, EC 1.5.1.2). Catalysed by pyrroline-5-carboxylate reductase: HGP31_08375, HGP31_29375.
L-4-Hydroxyglutamate semialdehyde => L-erythro-4-Hydroxyglutamate. L-erythro-4-Hydroxyglutamate + NADH + H+ <=> L-4-Hydroxyglutamate semialdehyde + NAD+ + H2O (R05051, EC 1.2.1.88). Catalysed by RHH-type transcriptional regulator, proline utilization regulon repressor / proline dehydrogenase / delta 1-pyrroline-5-carboxylate dehydrogenase: putA.
L-erythro-4-Hydroxyglutamate => (4R)-4-Hydroxy-2-oxoglutarate. L-erythro-4-Hydroxyglutamate + 2-Oxoglutarate <=> (4R)-4-Hydroxy-2-oxoglutarate + L-Glutamate (R05052, EC 2.6.1.1). Catalysed by aspartate aminotransferase: HGP31_08105.
L-1-Pyrroline-3-hydroxy-5-carboxylate => L-erythro-4-Hydroxyglutamate. L-1-Pyrroline-3-hydroxy-5-carboxylate + NAD+ + 2 H2O <=> L-erythro-4-Hydroxyglutamate + NADH + H+ (R04444, EC 1.2.1.88). Catalysed by RHH-type transcriptional regulator, proline utilization regulon repressor / proline dehydrogenase / delta 1-pyrroline-5-carboxylate dehydrogenase: putA.
L-1-Pyrroline-3-hydroxy-5-carboxylate => L-erythro-4-Hydroxyglutamate. L-1-Pyrroline-3-hydroxy-5-carboxylate + NADP+ + 2 H2O <=> L-erythro-4-Hydroxyglutamate + NADPH + H+ (R04445, EC 1.2.1.88). Catalysed by RHH-type transcriptional regulator, proline utilization regulon repressor / proline dehydrogenase / delta 1-pyrroline-5-carboxylate dehydrogenase: putA.
Peptide => L-Proline. Peptide + H2O <=> L-Proline + Peptide (R00135, EC 3.4.11.5). Catalysed by proline iminopeptidase: pip (HGP31_02110).
trans-3-Hydroxy-L-proline => 1-Pyrroline-2-carboxylate. trans-3-Hydroxy-L-proline <=> 1-Pyrroline-2-carboxylate + H2O (R04374, EC 4.2.1.77). Catalysed by trans-L-3-hydroxyproline dehydratase: HGP31_13890.
Carboxynorspermidine => Norspermidine. Carboxynorspermidine <=> Norspermidine + CO2 (R09082, EC 4.1.1.96). Catalysed by carboxynorspermidine decarboxylase: HGP31_13590.
cis-3-Hydroxy-L-proline => 1-Pyrroline-2-carboxylate. cis-3-Hydroxy-L-proline <=> 1-Pyrroline-2-carboxylate + H2O (R11625, EC 4.2.1.171). Catalysed by cis-L-3-hydroxyproline dehydratase: HGP31_13910.

## Modules complete in this genome
Proline biosynthesis, glutamate => proline (M00015)
Arginine succinyltransferase pathway, arginine => glutamate (M00879)
Proline degradation, proline => glutamate (M00970)
